Nucleotide salvage pathway in Paenibacillus graminis RSA19
Subsystem of AGORA2 Paenibacillus graminis RSA19, a genome-scale metabolic model of Paenibacillus graminis RSA19, version 2.01. It holds 4 reactions and 6 genes.
Reactions are grouped by the subsystem they have in other AGORA2 strains.

1. Adenine Phosphoribosyltransferase (ADPT), EC 2.4.2.7, 2.4.2.8
   Adenine + 5-Phospho-alpha-D-ribose 1-diphosphate → AMP + Diphosphate  (cytoplasm)
   Genes: Paenibacillus_graminis_RSA19.RAST.CDS.4830 or Paenibacillus_graminis_RSA19.RAST.CDS.41

2. Guanine Phosphoribosyltransferase (GUAPRT), EC 2.4.2.22, 2.4.2.7, 2.4.2.8
   Guanine + 5-Phospho-alpha-D-ribose 1-diphosphate → GMP + Diphosphate  (cytoplasm)
   Genes: Paenibacillus_graminis_RSA19.RAST.CDS.4828 or Paenibacillus_graminis_RSA19.RAST.CDS.3865

3. Hypoxanthine Phosphoribosyltransferase (Hypoxanthine) (HXPRT), EC 2.4.2.8
   Hypoxanthine + 5-Phospho-alpha-D-ribose 1-diphosphate → IMP + Diphosphate  (cytoplasm)
   Genes: Paenibacillus_graminis_RSA19.RAST.CDS.4828 or Paenibacillus_graminis_RSA19.RAST.CDS.3865

4. uracil phosphoribosyltransferase (UPPRT), EC 2.4.2.9
   5-Phospho-alpha-D-ribose 1-diphosphate + uracil → Diphosphate + UMP  (cytoplasm)
   Genes: Paenibacillus_graminis_RSA19.RAST.CDS.5622 and (Paenibacillus_graminis_RSA19.RAST.CDS.7020 or Paenibacillus_graminis_RSA19.RAST.CDS.5622)

Genes: Paenibacillus_graminis_RSA19.RAST.CDS.4830, Paenibacillus_graminis_RSA19.RAST.CDS.41, Paenibacillus_graminis_RSA19.RAST.CDS.4828, Paenibacillus_graminis_RSA19.RAST.CDS.3865, Paenibacillus_graminis_RSA19.RAST.CDS.5622, Paenibacillus_graminis_RSA19.RAST.CDS.7020